Organism: Allium sativum
Source: MapMan bin assignment (PLAZA 5.0)

Lipoate synthase (1):
Asa7G01527

Lipoyltransferase (6):
Asa0G01711, Asa0G04328, Asa4G04809, Asa7G03705, Asa8G02471, Asa8G02472

MapMan bin: Coenzyme metabolism > lipoic acid biosynthesis
Identifier: 7.15
Parent bin: Coenzyme metabolism
Child terms with annotated genes: Coenzyme metabolism > lipoic acid biosynthesis > lipoate synthase (1); Coenzyme metabolism > lipoic acid biosynthesis > lipoyltransferase (6)
